Organism: Lentzea aerocolonigenes. Proteins placed by automatic annotation (unreviewed entries).

Sub-pathway: D-xylulose 5-phosphate from L-arabinose (bacterial route)
Step 1 of 3: L-arabinose isomerase (EC 5.3.1.4). Genes: araA (UK23_04495, A0A0F0H8U2)
  beta-L-arabinopyranose = L-ribulose [RHEA:14821]
Step 2 of 3: ribulokinase (EC 2.7.1.16). Genes: UK23_23220 (A0A0F0GTB5)
  L-ribulose + ATP = L-ribulose 5-phosphate + ADP + H(+) [RHEA:22072]

Pathway: L-arabinose degradation via L-ribulose (carbohydrate degradation) in Lentzea aerocolonigenes.
